L-methionine biosynthesis via de novo pathway in Flavobacterium johnsoniae UW101

Class: Amino-acid biosynthesis. Proteins placed by automatic annotation (unreviewed entries).

Sub-pathway: L-homocysteine from O-succinyl-L-homoserine
Step 1 of 1. Genes: metZ (Fjoh_1496, A5FJU8)
  O-succinyl-L-homoserine + hydrogen sulfide = L-homocysteine + succinate [RHEA:27826]

Sub-pathway: L-homoserine from L-aspartate
Step 1 of 3: aspartate kinase (EC 2.7.2.4). Genes: Fjoh_0535 (A5FMJ7)
  L-aspartate + ATP = 4-phospho-L-aspartate + ADP [RHEA:23776]
Step 1 of 3: aspartate kinase (EC 2.7.2.4); homoserine dehydrogenase (EC 1.1.1.3). Genes: Fjoh_2575 (A5FGQ9), Fjoh_1494 (A5FJU6)
  L-aspartate + ATP = 4-phospho-L-aspartate + ADP [RHEA:23776]
  L-homoserine + NAD(+) = L-aspartate 4-semialdehyde + NADH + H(+) [RHEA:15757]
  L-homoserine + NADP(+) = L-aspartate 4-semialdehyde + NADPH + H(+) [RHEA:15761]
Step 2 of 3: aspartate-semialdehyde dehydrogenase (EC 1.2.1.11). Genes: asd (Fjoh_1320, A5FKA9)
  L-aspartate 4-semialdehyde + phosphate + NADP(+) = 4-phospho-L-aspartate + NADPH + H(+) [RHEA:24284]
Step 3 of 3: homoserine dehydrogenase (EC 1.1.1.3). Genes: Fjoh_1492 (A5FJU4)
  L-homoserine + NADP(+) = L-aspartate 4-semialdehyde + NADPH + H(+) [RHEA:15761]

Sub-pathway: L-methionine from L-homocysteine (MetH route)
Step 1 of 1: methionine synthase (EC 2.1.1.13). Genes: Fjoh_1510 (A5FJS4)
  (6S)-5-methyl-5,6,7,8-tetrahydrofolate + L-homocysteine = (6S)-5,6,7,8-tetrahydrofolate + L-methionine [RHEA:11172]
